Photosynthesis > photophosphorylation > chlororespiration > NADH dehydrogenase-like (NDH) complex > subcomplex B
Glycine max, MapMan bin assignment (MapMan store resource 533)

Identifier: 1.1.8.1.3
Parent bin: Photosynthesis > photophosphorylation > chlororespiration > NADH dehydrogenase-like (NDH) complex
Child terms with annotated genes: Photosynthesis > photophosphorylation > chlororespiration > NADH dehydrogenase-like (NDH) complex > subcomplex B > component PnsB1/NDF1 (2); Photosynthesis > photophosphorylation > chlororespiration > NADH dehydrogenase-like (NDH) complex > subcomplex B > component PnsB2/NDF2 (2); Photosynthesis > photophosphorylation > chlororespiration > NADH dehydrogenase-like (NDH) complex > subcomplex B > component PnsB3/NDF4 (2); Photosynthesis > photophosphorylation > chlororespiration > NADH dehydrogenase-like (NDH) complex > subcomplex B > component PnsB4/NDF6 (2); Photosynthesis > photophosphorylation > chlororespiration > NADH dehydrogenase-like (NDH) complex > subcomplex B > component PnsB5/NDH18 (3)

Photosynthesis > photophosphorylation > chlororespiration > NADH dehydrogenase-like (NDH) complex > subcomplex B > component PnsB1/NDF1 (2):
LOC100802136 LOC100803710

Photosynthesis > photophosphorylation > chlororespiration > NADH dehydrogenase-like (NDH) complex > subcomplex B > component PnsB2/NDF2 (2):
LOC100805680, LOC100788455

Photosynthesis > photophosphorylation > chlororespiration > NADH dehydrogenase-like (NDH) complex > subcomplex B > component PnsB3/NDF4 (2):
- LOC100500287 (photosynthetic NDH subunit of subcomplex B)
- LOC100820264 (photosynthetic NDH subunit of subcomplex B 3, chloroplastic)

Photosynthesis > photophosphorylation > chlororespiration > NADH dehydrogenase-like (NDH) complex > subcomplex B > component PnsB4/NDF6 (2):
LOC100800656, LOC100801331

Photosynthesis > photophosphorylation > chlororespiration > NADH dehydrogenase-like (NDH) complex > subcomplex B > component PnsB5/NDH18 (3):
glyma.19g263800, LOC100500600, glyma.02g000300
